Organism: Burkholderia lata. Proteins placed by automatic annotation (unreviewed entries).

Member: alpha,alpha-trehalose-phosphate synthase (UDP-forming) (EC 2.4.1.15). Genes: Bcep18194_B1522 (Q396H5), Bcep18194_A5719 (Q39E03), Bcep18194_A4270 (Q39I49)
  D-glucose 6-phosphate + UDP-alpha-D-glucose = alpha,alpha-trehalose 6-phosphate + UDP + H(+) [RHEA:18889]
Member: trehalose-phosphatase (EC 3.1.3.12). Genes: Bcep18194_A4269 (Q39I50)
  alpha,alpha-trehalose 6-phosphate + H2O = alpha,alpha-trehalose + phosphate [RHEA:23420]
Other members. Genes: Bcep18194_C7030 (Q39N91)

Pathway: trehalose biosynthesis (glycan biosynthesis) in Burkholderia lata.
